Organism: Cardamine hirsuta
Source: MapMan bin assignment (PLAZA 5.0)

Genes assigned to this bin (3):
- CARHR231910
- CARHR231920
- CARHR238120

MapMan bin: Cell wall organisation > lignin > monolignol biosynthesis > Cyt-P450 hydroxylase electron supply > NADPH:cytochrome P450 reductase (CPR)
Identifier: 21.6.1.10.1
Parent bin: Cell wall organisation > lignin > monolignol biosynthesis > Cyt-P450 hydroxylase electron supply
